Pathway: Vancomycin resistance - Terriglobus saanensis
KEGG pathway tsa01502
Organism: Terriglobus saanensis (Prokaryotes > Bacteria > Acidobacteriota > Terriglobus)
The steps and any description are KEGG's general ones. This genome's genes are matched to them by orthology.
Class: Human Diseases > Drug resistance: antimicrobial

Vancomycin (VCM) is a glycopeptide antibiotic agent that inhibits the synthesis of peptidolgycan in the production of bacterial cell walls. It is active in most Gram-positive bacteria and acts by binding to the D-Ala-D-Ala C-terminus of pentapeptide, thus blocking the addition of subunits to the peptidoglycan backbone. The resistance to VCM was first described among enterococci in the late 1980s in Europe. Subsequently, vancomycin-resistant enteococci (VRE) have been observed in many countries. The genes encoding resistance are carried on plasmids that can tranfer themselves from cell to cell and on tranponsons that can jump from plamids to the chromosome. Up to now, at least six resistance operon types are characterized, namely VanA, VanB, VanC, VanD, VanE and VanG. The VanA and VanB operons are detected on plasmids or in the chromosome, whereas the rest are found in the chromosome. In addition, Streptomyces, which is non-pathogenic, non-glycopeptide-producing actinomycete, also shows high-level resistance to VCM. In Streptomyces, novel genes (vanK and vanJ) are characterized with no counterparts found in the resistance clusters of pathogenic bacteria. The expression of vancomycin resistance pathway is induced by the VanS-VanR two component system, and D-Ala-D-Lac or D-Ala-D-Ser dipsipeptides are formed in place of D-Ala-D-Ala dipeptide. Thus, VCM cannot bind to pentadepsipeptide[D-Lac] or pentadepsipeptide[D-Ser]. The D-Ala-D-Lac variation shows high levels of resistance to VCM, especially in VanA type, wheras the D-Ala-D-Ser variation shows low levels of resistance. The modified pepidoglycan can interact with cross-linking enzymes (PBPs), thus cell wall is successfully formed.

[Genes]
* AciPR4_0259: D-alanine/D-alanine ligase [K01921; EC 6.3.2.4]
* AciPR4_4076: alanine racemase [K01775; EC 5.1.1.1]
* AciPR4_0911: UDP-N-acetylmuramoylalanyl-D-glutamyl-2,6-diaminopimelate/D-alanyl-D-alanyl ligase [K01929; EC 6.3.2.10]
* AciPR4_0914: phospho-N-acetylmuramoyl-pentapeptide-transferase [K01000; EC 2.7.8.13]
* AciPR4_0917: UDP-N-acetylglucosamine--N-acetylmuramyl-(pentapeptide) pyrophosphoryl-undecaprenol N-acetylglucosamine transferase [K02563; EC 2.4.1.227]

[Related pathways]
* Peptidoglycan biosynthesis
